S-adenosyl-L-methionine biosynthesis in Mycetocola miduiensis

Class: Amino-acid biosynthesis. Proteins placed by automatic annotation (unreviewed entries).

Sub-pathway: S-adenosyl-L-methionine from L-methionine
Step 1 of 1: methionine adenosyltransferase (EC 2.5.1.6). Genes: metK (SAMN05216219_2972, A0A1I5DLS3)
  L-methionine + ATP + H2O = S-adenosyl-L-methionine + phosphate + diphosphate [RHEA:21080]
